8-oxo-(d)GTP detoxification II in Scytosiphon promiscuus
Subsystem of 16bestgem Scytosiphon promiscuus MALE, a genome-scale metabolic model of Scytosiphon promiscuus. It holds 6 reactions and 6 genes.

- GTP + 2 hydroxyl radical → 8-oxo-GTP + H2O in the cytosol. RXN-11409, no gene assigned.
- H2O + 8-oxo-GTP → 8-oxo-GDP + phosphate + H+ in the cytosol. 8-oxo-7,8-dihydroguanosine triphosphate pyrophosphatase, encoded by (S_promiscuus_M_contig26_7537_1) or (S_promiscuus_M_contig20_5736_1) or (S_promiscuus_M_contig7_17339_1).
- 8-oxo-GDP + H2O → 8-oxo-GMP + phosphate + H+ in the cytosol. RXN-14002, encoded by (S_promiscuus_M_contig23_6666_1) or (S_promiscuus_M_contig11_1822_1) or (S_promiscuus_M_contig3_9350_1).
- dGTP + 2 hydroxyl radical → 8-oxo-dGTP + H2O in the cytosol. RXN-11410, no gene assigned.
- 8-oxo-dGTP + H2O → 8-oxo-dGDP + phosphate + H+ in the cytosol. 8-oxo-7,8-dihydroguanosine triphosphate pyrophosphatase, encoded by (S_promiscuus_M_contig20_5736_1) or (S_promiscuus_M_contig7_17339_1) or (S_promiscuus_M_contig26_7537_1).
- 8-oxo-dGDP + H2O → 8-oxo-dGMP + phosphate + H+ in the cytosol. 8-oxo-dGDP phosphatase, encoded by (S_promiscuus_M_contig11_1822_1) or (S_promiscuus_M_contig3_9350_1) or (S_promiscuus_M_contig23_6666_1).

Genes: S_promiscuus_M_contig11_1822_1, S_promiscuus_M_contig3_9350_1, S_promiscuus_M_contig23_6666_1, S_promiscuus_M_contig20_5736_1, S_promiscuus_M_contig7_17339_1, S_promiscuus_M_contig26_7537_1